One subsystem of Path2Models BMID000000141179, a genome-scale metabolic model of Cryptosporidium parvum (strain Iowa II): 1 reaction and 1 gene.
The model assigns no subsystems; reactions are grouped by the KEGG pathway of their KEGG reaction, so a group may be only a fragment of its pathway. Arrows are two-way because the pipeline did not curate directions.

reaction | equation | compartment | EC | gene rule | PMID
Acetyl-CoA:carbon-dioxide ligase (ADP-forming) | H(+) + malonyl-CoA(5-) + ADP + phosphate <-> acetyl-CoA(4-) + ATP + bicarbonate | intracellular | 6.4.1.2 | cgd8_3680 | -

Subsystem: Aflatoxin biosynthesis